Organism: Triticum dicoccoides
Source: MapMan bin assignment (PLAZA 5.0)

Component DDR (13):
LOC119267295 LOC119275155 LOC119329132 LOC119337138 LOC119354406 TRIDC2BG036430 TRIDC3AG009660 TRIDC3BG013360 TRIDC4BG026680 TRIDC5AG064490 TRIDC5AG068740 TRIDC5BG069280 TRIDC5BG074150

Component DDW (2):
- LOC119355221 (DDT domain-containing protein DDB_G0282237-like)
- LOC119364348 (DDT domain-containing protein DDB_G0282237-like)

MapMan bin: Chromatin organisation > nucleosome remodeling > ISWI chromatin remodeling complexes > ISWI-CDD complex
Identifier: 12.4.2.4
Parent bin: Chromatin organisation > nucleosome remodeling > ISWI chromatin remodeling complexes
Child terms with annotated genes: Chromatin organisation > nucleosome remodeling > ISWI chromatin remodeling complexes > ISWI-CDD complex > component DDR (13); Chromatin organisation > nucleosome remodeling > ISWI chromatin remodeling complexes > ISWI-CDD complex > component DDW (2)
